# Phenylalanine metabolism - Halarcobacter anaerophilus
KEGG pathway aana00360
Organism: Halarcobacter anaerophilus (Prokaryotes > Bacteria > Campylobacterota > Halarcobacter)
Projected from a reference pathway through KEGG orthologs, so not all of it need apply to this organism.
Class: Metabolism > Amino acid metabolism

Reactions
- 4-Hydroxy-2-oxopentanoate => Acetaldehyde. Acetaldehyde + Pyruvate <=> 4-Hydroxy-2-oxopentanoate (R00750, EC 4.1.3.39). Catalysed by 4-hydroxy 2-oxovalerate aldolase: AANAER_1283.
- Phenylpyruvate <=> L-Phenylalanine. L-Phenylalanine + 2-Oxoglutarate <=> Phenylpyruvate + L-Glutamate (R00694, EC 2.6.1.1, 2.6.1.9). Catalysed by aspartate aminotransferase: aspB (AANAER_1868); histidinol-phosphate aminotransferase: hisC (AANAER_0365).
- D-Phenylalanine => Phenylpyruvate. D-Phenylalanine + H2O + Quinone <=> Phenylpyruvate + Ammonia + Hydroquinone (R01374, EC 1.4.5.1). Catalysed by D-amino-acid dehydrogenase: AANAER_0914, AANAER_1612.
